Pathway: Monobactam biosynthesis - Chryseobacterium scophthalmum
KEGG pathway csco00261
Organism: Chryseobacterium scophthalmum (Prokaryotes > Bacteria > Bacteroidota > Chryseobacterium)
Genes are placed on KEGG's reference pathway by orthology. The organism may not use every step.
Only part of this genome's gene assignments is listed here.
Class: Metabolism > Biosynthesis of other secondary metabolites

## Reactions
* L-Aspartate => 4-Phospho-L-aspartate. ATP + L-Aspartate <=> ADP + 4-Phospho-L-aspartate (R00480, EC 2.7.2.4). Catalysed by aspartate kinase: ACLB9Y_12875; bifunctional aspartokinase / homoserine dehydrogenase 1: ACLB9Y_15625.
* Sulfate => Adenylyl sulfate. ATP + Sulfate <=> Diphosphate + Adenylyl sulfate (R00529, EC 2.7.7.4). Catalysed by sulfate adenylyltransferase subunit 1: ACLB9Y_10725; sulfate adenylyltransferase subunit 2: cysD (ACLB9Y_10730).
* Pyruvate + L-Aspartate 4-semialdehyde => (2S,4S)-4-Hydroxy-2,3,4,5-tetrahydrodipicolinate. L-Aspartate 4-semialdehyde + Pyruvate <=> (2S,4S)-4-Hydroxy-2,3,4,5-tetrahydrodipicolinate + H2O (R10147, EC 4.3.3.7). Catalysed by 4-hydroxy-tetrahydrodipicolinate synthase: ACLB9Y_08290, dapA (ACLB9Y_13600).
* (2S,4S)-4-Hydroxy-2,3,4,5-tetrahydrodipicolinate => 2,3,4,5-Tetrahydrodipicolinate. 2,3,4,5-Tetrahydrodipicolinate + NAD+ + H2O <=> (2S,4S)-4-Hydroxy-2,3,4,5-tetrahydrodipicolinate + NADH + H+ (R04198, EC 1.17.1.8). Catalysed by 4-hydroxy-tetrahydrodipicolinate reductase: dapB (ACLB9Y_02790).
* (2S,4S)-4-Hydroxy-2,3,4,5-tetrahydrodipicolinate => 2,3,4,5-Tetrahydrodipicolinate. 2,3,4,5-Tetrahydrodipicolinate + NADP+ + H2O <=> (2S,4S)-4-Hydroxy-2,3,4,5-tetrahydrodipicolinate + NADPH + H+ (R04199, EC 1.17.1.8). Catalysed by 4-hydroxy-tetrahydrodipicolinate reductase: dapB.

## Other genes on the map
* ACLB9Y_16610: aspartate-semialdehyde dehydrogenase [K00133; EC 1.2.1.11]
